Clusters of the STRING functional association network
Organism: Populus trichocarpa

Quinone: ndhK, ndhC, ndhD, ndhE, ndhA, ndhH
Peptidase M16, zinc-binding site, and WW domain-binding protein 2-like: A0A2K1WR75, A0A2K1YND4, A0A2K2ATD5, A0A2K2AYS6, A0A2K2B7T8, B9GH28_POPTR, B9GMY0_POPTR, B9IK63_POPTR
NADH dehydrogenase complex: A0A2K2A3S9, A0A2K2BBQ9, A0A2K2BJC7, A0A2K2BWF6, A0A3N7F4X5, A0A3N7FJZ3, A9P7X8_POPTR, A9P8A9_POPTR, A9P8B8_POPTR, A9PA69_POPTR, A9PAD2_POPTR, A9PBJ6_POPTR, A9PBM3_POPTR, A9PC72_POPTR, A9PCG6_POPTR, A9PCK4_POPTR, A9PCQ8_POPTR, A9PD11_POPTR, A9PEL5_POPTR, A9PEN4_POPTR, A9PFJ3_POPTR, A9PHK1_POPTR, A9PI36_POPTR, B9GNH1_POPTR, B9GZY8_POPTR, B9H4D0_POPTR, B9H5F0_POPTR, B9HQ14_POPTR, B9I9R7_POPTR, B9IFD8_POPTR, B9IH44_POPTR, B9IQ34_POPTR, B9MXM5_POPTR, B9MYW0_POPTR, B9N135_POPTR
NADH dehydrogenase complex: A0A2K2A3S9, A0A2K2BBQ9, A0A2K2BJC7, A0A2K2BWF6, A9P7X8_POPTR, A9P8A9_POPTR, A9P8B8_POPTR, A9PA69_POPTR, A9PAD2_POPTR, A9PBJ6_POPTR, A9PC72_POPTR, A9PCG6_POPTR, A9PCK4_POPTR, A9PCQ8_POPTR, A9PD11_POPTR, A9PEL5_POPTR, A9PEN4_POPTR, A9PFJ3_POPTR, A9PHK1_POPTR, A9PI36_POPTR, B9GNH1_POPTR, B9GZY8_POPTR, B9H4D0_POPTR, B9H5F0_POPTR, B9HQ14_POPTR, B9IFD8_POPTR, B9IH44_POPTR, B9IQ34_POPTR, B9MYW0_POPTR, B9N135_POPTR
NADH dehydrogenase complex: A0A2K2BBQ9, A0A2K2BJC7, A0A2K2BWF6, A9P7X8_POPTR, A9P8A9_POPTR, A9PA69_POPTR, A9PAD2_POPTR, A9PBJ6_POPTR, A9PC72_POPTR, A9PCG6_POPTR, A9PCK4_POPTR, A9PD11_POPTR, A9PEL5_POPTR, A9PEN4_POPTR, A9PHK1_POPTR, A9PI36_POPTR, B9GNH1_POPTR, B9GZY8_POPTR, B9H5F0_POPTR, B9HQ14_POPTR, B9IFD8_POPTR, B9IH44_POPTR, B9IQ34_POPTR, B9MYW0_POPTR, B9N135_POPTR
NADH dehydrogenase complex: A0A2K2BJC7, A0A2K2BWF6, A9P7X8_POPTR, A9P8A9_POPTR, A9PA69_POPTR, A9PAD2_POPTR, A9PC72_POPTR, A9PCG6_POPTR, A9PCK4_POPTR, A9PEL5_POPTR, A9PEN4_POPTR, A9PI36_POPTR, B9GNH1_POPTR, B9GZY8_POPTR, B9H5F0_POPTR, B9HQ14_POPTR, B9IH44_POPTR, B9MYW0_POPTR, B9N135_POPTR
NADH dehydrogenase complex: A0A2K2BJC7, A0A2K2BWF6, A9PA69_POPTR, A9PAD2_POPTR, A9PCG6_POPTR, A9PCK4_POPTR, A9PEL5_POPTR, A9PI36_POPTR, B9GZY8_POPTR, B9H5F0_POPTR, B9HQ14_POPTR
Mixed, incl. NADH-ubiquinone oxidoreductase 11kDa subunit, and NADH dehydrogenase [ubiquinone] 1 beta subcomplex subunit 2, plant/fungi: A9PA69_POPTR, A9PCK4_POPTR, A9PEL5_POPTR, A9PI36_POPTR, B9GZY8_POPTR, B9H5F0_POPTR
Mixed, incl. NADH-ubiquinone oxidoreductase 11kDa subunit, and NADH-ubiquinone oxidoreductase complex I, 21 kDa subunit: A9P7X8_POPTR, A9P8A9_POPTR, A9PEN4_POPTR, B9IH44_POPTR, B9MYW0_POPTR
NAC A/B domain superfamily: A0A2K2ARF8, A9P8T1_POPTR, A9P9Z2_POPTR, A9PA21_POPTR, A9PB21_POPTR, A9PCY2_POPTR, A9PE19_POPTR, B9I289_POPTR
Electron transporter, transferring electrons within cytochrome b6/f complex of photosystem II activity, and Apocytochrome F, C-terminal: A0A2K1XD95, A0A2K1Z622, A0A2K2C006, POPTR_T058600, petN, petA, petG, petB, petD, A9PEX3_POPTR, B9HQP6_POPTR, B9I6H7_POPTR
Mixed, incl. Cytochrome b6-f complex iron-sulfur subunit, and Cytochrome b6, PetB: petA, petG, petB, petD, A9PEX3_POPTR, B9I6H7_POPTR
Mitochondrial respiratory chain complex I assembly: A0A2K1XJQ5, A0A2K1XXS7, A0A2K2C8N5, A0A3N7FYY3, B9HUD3_POPTR, B9N3P4_POPTR
Mixed, incl. Respiratory chain complex II assembly, and COX15/CtaA family: A0A2K1XEH8, A0A2K1YLE1, A0A2K1ZMZ2, A0A2K2AZV7, A0A2K2BME2, A0A2K2BQZ4, A0A2K2BU47, A0A3N7EG20, POPTR_T165000, POPTR_T056301, A0A3N7GYN8, A9PBD3_POPTR, A9PFR4_POPTR, B9GHR4_POPTR, B9H414_POPTR, B9HFH6_POPTR, B9I2C9_POPTR, B9ICC1_POPTR, U5FT39_POPTR
Mixed, incl. COX15/CtaA family, and SCO1/SenC: A0A2K1XEH8, A0A2K1YLE1, A0A2K2AZV7, A0A2K2BME2, A0A2K2BU47, A0A3N7EG20, POPTR_T056301, A0A3N7GYN8, B9HFH6_POPTR, B9I2C9_POPTR
Mixed, incl. COX15/CtaA family, and Positive regulation of transporter activity: A0A2K2AZV7, A0A2K2BME2, A0A2K2BU47, A0A3N7EG20, B9I2C9_POPTR
Respiratory chain complex II assembly, and protein-FAD linkage: A0A2K2BQZ4, A9PBD3_POPTR, A9PFR4_POPTR, B9GHR4_POPTR, B9ICC1_POPTR, U5FT39_POPTR
Acyl chain remodeling of DAG and TAG, and Aldo/keto reductase, conserved site: A0A2K1XHD2, A0A2K1Y8M7, A0A2K1ZH85, B9GH12_POPTR, B9HVM4_POPTR, B9ILZ0_POPTR
ATP biosynthetic process: POPTR_T118600, POPTR_T005700, A0A2K1WN60, A0A2K1WNK6, A0A2K1WNK9, A0A2K1X4K6, A0A2K1XIA5, A0A2K1XTE1, A0A2K1Y5K8, A0A2K1Y5M6, A0A2K1Y9K0, A0A2K1YDU0, A0A2K1YH46, A0A2K1YKW1, A0A2K1Z1W9, A0A2K1ZMZ8, A0A2K1ZPS1, A0A2K2AH68, A0A2K2AHQ6, A0A2K2AHR1, A0A2K2AK44, A0A2K2B4E9, A0A2K2B642, A0A2K2BD10, A0A2K2BE55, A0A2K2BM67, A0A2K2BXW1, A0A2K2C8S5, A0A3N7EHF0, A0A3N7F574, A0A3N7FC01, POPTR_T171800, A0A3N7FSM4, atpA, atpF, atpH, atpI, atpE, atpB, A9PBF4_POPTR, A9PBR4_POPTR, A9PD87_POPTR, A9PDH8_POPTR, A9PE72_POPTR, A9PFE9_POPTR, POPTR_T091100, B9HBK8_POPTR, B9HJ80_POPTR, B9HLY1_POPTR, B9HU25_POPTR, B9HWA2_POPTR, B9HZK6_POPTR, B9I2V8_POPTR, B9IQM7_POPTR, B9MV35_POPTR, B9MW43_POPTR, U5FTR6_POPTR, U5GIM1_POPTR
7S RNA binding, and Signal recognition particle receptor complex: A0A2K1WU37, A0A2K1XCI0, A0A2K1XL56, A0A2K1YBW1, A0A2K2BC60, A0A2K2C3I0, A0A2K2C3J1, A0A3N7FHU3, A9P8V6_POPTR, B9GS60_POPTR, B9HB30_POPTR, B9HCM4_POPTR, B9I2D3_POPTR, B9IC92_POPTR, B9IEE2_POPTR, B9IMD0_POPTR, B9N603_POPTR, U5FQY9_POPTR, U5G393_POPTR, U5GBT4_POPTR
Proton-transporting ATP synthase activity, rotational mechanism, and C5HC2 zinc finger: POPTR_T118600, POPTR_T005700, A0A2K1WNK6, A0A2K1WNK9, A0A2K1X4K6, A0A2K1XIA5, A0A2K1XTE1, A0A2K1Y5K8, A0A2K1Y5M6, A0A2K1Y9K0, A0A2K1YDU0, A0A2K1YH46, A0A2K1Z1W9, A0A2K1ZMZ8, A0A2K1ZPS1, A0A2K2AH68, A0A2K2AHQ6, A0A2K2AHR1, A0A2K2AK44, A0A2K2B642, A0A2K2BD10, A0A2K2BE55, A0A2K2BM67, A0A2K2BXW1, A0A2K2C8S5, A0A3N7EHF0, A0A3N7F574, A0A3N7FC01, A0A3N7FSM4, atpA, atpF, atpH, atpI, atpE, atpB, A9PBF4_POPTR, A9PBR4_POPTR, A9PD87_POPTR, A9PDH8_POPTR, POPTR_T091100, B9HBK8_POPTR, B9HJ80_POPTR, B9HLY1_POPTR, B9HU25_POPTR, B9HWA2_POPTR, B9HZK6_POPTR, B9I2V8_POPTR, B9IQM7_POPTR, B9MV35_POPTR, B9MW43_POPTR, U5FTR6_POPTR, U5GIM1_POPTR
Proton-transporting ATP synthase activity, rotational mechanism: POPTR_T005700, A0A2K1WNK6, A0A2K1WNK9, A0A2K1X4K6, A0A2K1XIA5, A0A2K1XTE1, A0A2K1Y5K8, A0A2K1Y5M6, A0A2K1Y9K0, A0A2K1YDU0, A0A2K1Z1W9, A0A2K1ZMZ8, A0A2K1ZPS1, A0A2K2AH68, A0A2K2AHQ6, A0A2K2AHR1, A0A2K2AK44, A0A2K2B642, A0A2K2BE55, A0A2K2BM67, A0A2K2C8S5, A0A3N7F574, A0A3N7FC01, A0A3N7FSM4, atpA, atpF, atpH, atpI, atpE, atpB, A9PBF4_POPTR, A9PBR4_POPTR, A9PD87_POPTR, A9PDH8_POPTR, POPTR_T091100, B9HBK8_POPTR, B9HJ80_POPTR, B9HLY1_POPTR, B9HU25_POPTR, B9HWA2_POPTR, B9HZK6_POPTR, B9I2V8_POPTR, B9IQM7_POPTR, B9MV35_POPTR, B9MW43_POPTR, U5FTR6_POPTR, U5GIM1_POPTR
Proton-transporting ATP synthase activity, rotational mechanism: POPTR_T005700, A0A2K1WNK6, A0A2K1WNK9, A0A2K1X4K6, A0A2K1XIA5, A0A2K1XTE1, A0A2K1Y5K8, A0A2K1Y5M6, A0A2K1Y9K0, A0A2K1YDU0, A0A2K1Z1W9, A0A2K1ZMZ8, A0A2K1ZPS1, A0A2K2AH68, A0A2K2AHQ6, A0A2K2AK44, A0A2K2BM67, A0A3N7F574, A0A3N7FC01, atpA, atpF, atpH, atpI, atpE, atpB, A9PBF4_POPTR, A9PBR4_POPTR, A9PD87_POPTR, A9PDH8_POPTR, POPTR_T091100, B9HBK8_POPTR, B9HJ80_POPTR, B9HLY1_POPTR, B9HU25_POPTR, B9HWA2_POPTR, B9HZK6_POPTR, B9I2V8_POPTR, B9IQM7_POPTR, B9MV35_POPTR, B9MW43_POPTR, U5FTR6_POPTR
Proton-transporting ATP synthase activity, rotational mechanism: POPTR_T005700, A0A2K1WNK6, A0A2K1WNK9, A0A2K1X4K6, A0A2K1XIA5, A0A2K1XTE1, A0A2K1Y5M6, A0A2K1YDU0, A0A2K1ZMZ8, A0A2K1ZPS1, A0A2K2AH68, A0A2K2AHQ6, A0A3N7FC01, atpA, atpF, atpH, atpI, atpE, atpB, A9PBF4_POPTR, A9PBR4_POPTR, A9PD87_POPTR, A9PDH8_POPTR, POPTR_T091100, B9HBK8_POPTR, B9HJ80_POPTR, B9HLY1_POPTR, B9HU25_POPTR, B9HWA2_POPTR, B9HZK6_POPTR, B9I2V8_POPTR, B9IQM7_POPTR, B9MV35_POPTR, B9MW43_POPTR, U5FTR6_POPTR
Proton-transporting ATP synthase activity, rotational mechanism: POPTR_T005700, A0A2K1WNK6, A0A2K1WNK9, A0A2K1X4K6, A0A2K1XIA5, A0A2K1XTE1, A0A2K1Y5M6, A0A2K1YDU0, A0A2K1ZMZ8, A0A2K2AH68, A0A3N7FC01, atpA, atpF, atpH, atpI, atpE, atpB, A9PBF4_POPTR, A9PD87_POPTR, A9PDH8_POPTR, POPTR_T091100, B9HLY1_POPTR, B9HU25_POPTR, B9HWA2_POPTR, B9HZK6_POPTR, B9IQM7_POPTR, B9MV35_POPTR, B9MW43_POPTR
Proton-transporting ATP synthase complex, catalytic core F(1), and ATP synthase, F0 complex, subunit D, mitochondrial: POPTR_T005700, A0A2K1WNK6, A0A2K1WNK9, A0A2K1X4K6, A0A2K1XIA5, A0A2K1XTE1, A0A2K1Y5M6, A0A2K2AH68, A0A3N7FC01, atpE, A9PBF4_POPTR, A9PD87_POPTR, A9PDH8_POPTR, POPTR_T091100, B9HLY1_POPTR, B9HU25_POPTR, B9HWA2_POPTR, B9HZK6_POPTR, B9IQM7_POPTR, B9MV35_POPTR, B9MW43_POPTR
Proton-transporting ATP synthase complex, catalytic core F(1): A0A2K1WNK6, A0A2K2AH68, A0A3N7FC01, A9PBF4_POPTR, A9PD87_POPTR, B9HLY1_POPTR, B9HWA2_POPTR, B9IQM7_POPTR, B9MV35_POPTR, B9MW43_POPTR
CF(1), and ATP synthase, F0 complex, subunit A, active site: A0A2K1WNK6, A0A2K2AH68, A9PBF4_POPTR, B9HWA2_POPTR, B9MW43_POPTR
Proton-transporting ATP synthase complex, catalytic core F(1), and ATP synthase, F0 complex, subunit D, mitochondrial: POPTR_T005700, A0A2K1WNK9, A0A2K1XIA5, A0A2K1XTE1, A0A2K1Y5M6, atpE, A9PDH8_POPTR, POPTR_T091100, B9HU25_POPTR, B9HZK6_POPTR
Mixed, incl. ATP synthase, F0 complex, subunit D, mitochondrial, and ATP synthase, F1 complex, epsilon subunit, mitochondrial: A0A2K1XIA5, A0A2K1XTE1, atpE, A9PDH8_POPTR, B9HU25_POPTR
7S RNA binding, and Signal recognition particle receptor complex: A0A2K1XCI0, A0A2K1XL56, A0A2K1YBW1, A0A2K2BC60, A9P8V6_POPTR, B9GS60_POPTR, B9HB30_POPTR, B9HCM4_POPTR, B9I2D3_POPTR, B9IC92_POPTR, B9IEE2_POPTR, B9IMD0_POPTR, B9N603_POPTR, U5G393_POPTR, U5GBT4_POPTR
ATP synthesis: A0A2K1ZMZ8, atpA, atpF, atpI, atpB
Proton motive force-driven mitochondrial ATP synthesis, and ATP synthase, F0 complex, subunit A, bacterial/mitochondria: A0A2K2AHQ6, A9PBR4_POPTR, B9HJ80_POPTR, B9I2V8_POPTR, U5FTR6_POPTR
7S RNA binding: A0A2K1XCI0, A0A2K1XL56, A0A2K1YBW1, A9P8V6_POPTR, B9GS60_POPTR, B9HCM4_POPTR, B9I2D3_POPTR, B9IEE2_POPTR, B9N603_POPTR, U5GBT4_POPTR
7S RNA binding: A0A2K1XL56, A9P8V6_POPTR, B9HCM4_POPTR, B9I2D3_POPTR, B9N603_POPTR
Insulin receptor recycling: POPTR_T055100, A0A2K1Y424, A0A2K1Y874, A0A2K1Z6Q8, A0A2K2A0C9, A0A2K2A5F9, A0A2K2BCI7, A0A2K2BU16, A0A2K2C705, A0A3N7FVU4, A0A3N7G9E3, A0A3N7HCD0, A9P864_POPTR, A9P8S8_POPTR, A9P9C5_POPTR, A9P9J2_POPTR, A9P9S9_POPTR, A9P9Z7_POPTR, A9PAK2_POPTR, A9PBF9_POPTR, A9PCK1_POPTR, A9PD21_POPTR, A9PE36_POPTR, A9PHB1_POPTR, A9PHZ3_POPTR, A9PI22_POPTR, B9GJS3_POPTR, B9H0V7_POPTR, B9H4I1_POPTR, B9HFJ3_POPTR, B9HK35_POPTR, B9HUE7_POPTR, B9HV14_POPTR, B9IDT7_POPTR, B9IJU1_POPTR, B9IKT0_POPTR, B9IQG1_POPTR, B9IQX3_POPTR, U5FNF7_POPTR, U5G9T3_POPTR
Proton-transporting V-type ATPase complex: POPTR_T055100, A0A2K1Y424, A0A2K1Y874, A0A2K1Z6Q8, A0A2K2BCI7, A0A2K2C705, A0A3N7FVU4, A0A3N7G9E3, A0A3N7HCD0, A9P8S8_POPTR, A9P9C5_POPTR, A9P9J2_POPTR, A9P9S9_POPTR, A9P9Z7_POPTR, A9PAK2_POPTR, A9PBF9_POPTR, A9PCK1_POPTR, A9PD21_POPTR, A9PE36_POPTR, A9PHB1_POPTR, A9PHZ3_POPTR, A9PI22_POPTR, B9GJS3_POPTR, B9H0V7_POPTR, B9H4I1_POPTR, B9HFJ3_POPTR, B9HK35_POPTR, B9HUE7_POPTR, B9HV14_POPTR, B9IJU1_POPTR, B9IKT0_POPTR, B9IQG1_POPTR, B9IQX3_POPTR, U5FNF7_POPTR, U5G9T3_POPTR
Proton-transporting V-type ATPase complex: POPTR_T055100, A0A2K1Y424, A0A2K1Z6Q8, A0A2K2BCI7, A0A2K2C705, A0A3N7FVU4, A0A3N7G9E3, A0A3N7HCD0, A9P8S8_POPTR, A9P9C5_POPTR, A9P9J2_POPTR, A9P9S9_POPTR, A9P9Z7_POPTR, A9PCK1_POPTR, A9PD21_POPTR, A9PE36_POPTR, A9PHZ3_POPTR, A9PI22_POPTR, B9GJS3_POPTR, B9H0V7_POPTR, B9H4I1_POPTR, B9HFJ3_POPTR, B9HK35_POPTR, B9HV14_POPTR, B9IJU1_POPTR, B9IKT0_POPTR, B9IQG1_POPTR, B9IQX3_POPTR, U5FNF7_POPTR, U5G9T3_POPTR
Proton-transporting V-type ATPase complex: POPTR_T055100, A0A2K1Y424, A0A2K1Z6Q8, A0A2K2BCI7, A0A2K2C705, A0A3N7FVU4, A0A3N7G9E3, A9P8S8_POPTR, A9P9C5_POPTR, A9P9J2_POPTR, A9P9S9_POPTR, A9P9Z7_POPTR, A9PCK1_POPTR, A9PD21_POPTR, A9PHZ3_POPTR, B9GJS3_POPTR, B9H4I1_POPTR, B9HK35_POPTR, B9HV14_POPTR, B9IJU1_POPTR, B9IKT0_POPTR, B9IQG1_POPTR, B9IQX3_POPTR, U5FNF7_POPTR
Proton-transporting V-type ATPase complex: A0A2K1Y424, A0A2K2BCI7, A0A2K2C705, A0A3N7FVU4, A0A3N7G9E3, A9P8S8_POPTR, A9P9S9_POPTR, A9P9Z7_POPTR, A9PCK1_POPTR, A9PD21_POPTR, A9PHZ3_POPTR, B9GJS3_POPTR, B9H4I1_POPTR, B9HK35_POPTR, B9HV14_POPTR, B9IJU1_POPTR, B9IKT0_POPTR, B9IQX3_POPTR, U5FNF7_POPTR
